MapMan bin: Protein biosynthesis > ribosome biogenesis > small ribosomal subunit (SSU) > SSU proteome > component RPS30
Species: Solanum lycopersicum
Database: MapMan bin assignment (PLAZA 5.0)
Identifier: 17.1.3.1.32
Parent bin: Protein biosynthesis > ribosome biogenesis > small ribosomal subunit (SSU) > SSU proteome

Genes assigned to this bin (2):
- Solyc08g076340.3
- Solyc12g008700.3
